Organism: Bombycilla garrulus. Proteins placed by automatic annotation (unreviewed entries).

Other members. Genes: Gk (BOMGAR_R14447, A0A7L1M5F5)

Pathway: glycerol degradation via glycerol kinase pathway (polyol metabolism) in Bombycilla garrulus.
